A KEGG organism pathway
Organism: Kaustia mangrovi (Prokaryotes > Bacteria > Alphaproteobacteria > Kaustia)
Projected from a reference pathway through KEGG orthologs, so not all of it need apply to this organism.

[Genes]
  secY (HW532_00540): preprotein translocase subunit SecY [K03076]
  secE (HW532_00375): preprotein translocase subunit SecE [K03073]
  secG (HW532_01320): preprotein translocase subunit SecG [K03075]
  secF (HW532_02380): protein translocase subunit SecF [K03074]
  yajC (HW532_02390): preprotein translocase subunit YajC [K03210]
  yidC (HW532_13370): membrane protein insertase YidC [K03217]
  secA (HW532_10385): preprotein translocase subunit SecA [K03070; EC 7.4.2.8]
  secB (HW532_12050): protein-export chaperone SecB [K03071]
  ffh (HW532_06245): signal recognition particle protein [K03106; EC 3.6.5.4]
  ffs (HW532_14820): signal recognition particle sRNA small type [K01983]
  ftsY (HW532_06220): signal recognition particle-docking protein FtsY [K03110]
  HW532_02445: twin-arginine translocase TatA/TatE family subunit [K03116]
  tatB (HW532_02440): twin-arginine translocase subunit TatB [K03117]
  tatC (HW532_02435): twin-arginine translocase subunit TatC [K03118]
  lepB (HW532_03095): signal peptidase I [K03100; EC 3.4.21.89]
  lspA (HW532_20390): signal peptidase II [K03101; EC 3.4.23.36]

The pathway described above: Protein export - Kaustia mangrovi
KEGG pathway kmn03060
Class: Genetic Information Processing > Folding, sorting and degradation
